Citrate cycle (TCA cycle) - Methanonatronarchaeum sp. AMET-Sl
KEGG pathway meae00020
Organism: Methanonatronarchaeum sp. AMET-Sl (Prokaryotes > Archaea > Methanobacteriota > Methanonatronarchaeum)
Projected from a reference pathway through KEGG orthologs, so not all of it need apply to this organism.
Class: Metabolism > Carbohydrate metabolism

The citrate cycle (TCA cycle, Krebs cycle) is an important aerobic pathway for the final steps of the oxidation of carbohydrates and fatty acids. The cycle starts with acetyl-CoA, the activated form of acetate, derived from glycolysis and pyruvate oxidation for carbohydrates and from beta oxidation of fatty acids. The two-carbon acetyl group in acetyl-CoA is transferred to the four-carbon compound of oxaloacetate to form the six-carbon compound of citrate. In a series of reactions two carbons in citrate are oxidized to CO2 and the reaction pathway supplies NADH for use in the oxidative phosphorylation and other metabolic processes. The pathway also supplies important precursor metabolites including 2-oxoglutarate. At the end of the cycle the remaining four-carbon part is transformed back to oxaloacetate. According to the genome sequence data, many organisms seem to lack genes for the full cycle, but contain genes for specific segments.

Citrate cycle, first carbon oxidation, oxaloacetate => 2-oxoglutarate (module M00010, partly present)
1) Oxaloacetate + Acetyl-CoA <=> Citrate. Citrate + CoA <=> Acetyl-CoA + H2O + Oxaloacetate (R00351, EC 2.3.3.3). Catalysed by citrate (Re)-synthase: QEN48_05405.
2) Citrate <=> Isocitrate. Reaction R01325 then R01900 or R01324. No gene is listed for this step.
3) Isocitrate <=> 2-Oxoglutarate. Isocitrate + NAD+ <=> 2-Oxoglutarate + CO2 + NADH + H+ (R00709, EC 1.1.1.41). Catalysed by isocitrate dehydrogenase (NAD+): QEN48_05390.

Further reactions
2-Oxoglutarate <=> Succinyl-CoA. 2 Reduced ferredoxin + Succinyl-CoA + CO2 + 2 H+ <=> 2 Oxidized ferredoxin + 2-Oxoglutarate + CoA (R01197, EC 1.2.7.11, 1.2.7.3). Catalysed by 2-oxoglutarate/2-oxoacid ferredoxin oxidoreductase subunit alpha: QEN48_06335; 2-oxoglutarate/2-oxoacid ferredoxin oxidoreductase subunit beta: QEN48_06330.
Fumarate <=> (S)-Malate. (S)-Malate <=> Fumarate + H2O (R01082, EC 4.2.1.2). Catalysed by fumarate hydratase subunit alpha: QEN48_01075; fumarate hydratase subunit beta: QEN48_01070.
(S)-Malate <=> Oxaloacetate. (S)-Malate + NAD+ <=> Oxaloacetate + NADH + H+ (R00342, EC 1.1.1.37). Catalysed by malate dehydrogenase: QEN48_07035.
Pyruvate <=> Acetyl-CoA. 2 Reduced ferredoxin + Acetyl-CoA + CO2 + 2 H+ <=> 2 Oxidized ferredoxin + Pyruvate + CoA (R01196, EC 1.2.7.1, 1.2.7.11). Catalysed by pyruvate ferredoxin oxidoreductase alpha subunit: porA (QEN48_04915); pyruvate ferredoxin oxidoreductase beta subunit: QEN48_04920; pyruvate ferredoxin oxidoreductase delta subunit: QEN48_04910; pyruvate ferredoxin oxidoreductase gamma subunit: QEN48_04905; 2-oxoglutarate/2-oxoacid ferredoxin oxidoreductase subunit alpha: QEN48_06335; 2-oxoglutarate/2-oxoacid ferredoxin oxidoreductase subunit beta: QEN48_06330.

Compounds on the reference map, across all species
Pyruvate; Acetyl-CoA; 2-Oxoglutarate; Oxaloacetate; Succinate; Thiamin diphosphate; Phosphoenolpyruvate; Succinyl-CoA; Fumarate; (S)-Malate; Citrate; Isocitrate; cis-Aconitate; 2-(alpha-Hydroxyethyl)thiamine diphosphate; Oxalosuccinate; 3-Carboxy-1-hydroxypropyl-ThPP; Enzyme N6-(lipoyl)lysine; Enzyme N6-(dihydrolipoyl)lysine; [Dihydrolipoyllysine-residue succinyltransferase] S-succinyldihydrolipoyllysine; [Dihydrolipoyllysine-residue acetyltransferase] S-acetyldihydrolipoyllysine

Modules complete in this genome
Pyruvate oxidation, pyruvate => acetyl-CoA (M00307)

Related pathways
Glycolysis / Gluconeogenesis; Fatty acid biosynthesis; Fatty acid degradation; Oxidative phosphorylation; Arginine biosynthesis; Alanine, aspartate and glutamate metabolism; Valine, leucine and isoleucine degradation; Tyrosine metabolism; D-Amino acid metabolism; Glyoxylate and dicarboxylate metabolism
